Pathway: Arginine biosynthesis - Maribellus comscasis
KEGG pathway mcos00220
Organism: Maribellus comscasis (Prokaryotes > Bacteria > Bacteroidota > Maribellus)
Derived from the reference map by orthology, which does not show that the pathway is active here.
Class: Metabolism > Amino acid metabolism

[Arginine biosynthesis, ornithine => arginine (module M00844, complete in this genome)]
1) Carbamoyl phosphate + L-Ornithine => L-Citrulline. Carbamoyl phosphate + L-Ornithine <=> Orthophosphate + L-Citrulline (R01398, EC 2.1.3.3). Catalysed by ornithine carbamoyltransferase: argF (GM418_21795).
2) L-Citrulline + L-Aspartate => N-(L-Arginino)succinate. ATP + L-Citrulline + L-Aspartate <=> AMP + Diphosphate + N-(L-Arginino)succinate (R01954, EC 6.3.4.5). Catalysed by argininosuccinate synthase: GM418_17245.
3) N-(L-Arginino)succinate => L-Arginine + Fumarate. N-(L-Arginino)succinate <=> Fumarate + L-Arginine (R01086, EC 4.3.2.1). Catalysed by argininosuccinate lyase: GM418_29945, argH (GM418_17335), GM418_19230.

[Arginine biosynthesis, glutamate => acetylcitrulline => arginine (module M00845, partly present)]
1) L-Glutamate => N-Acetyl-L-glutamate. Reaction R00259. No gene is listed for this step.
2) N-Acetyl-L-glutamate => N-Acetyl-L-glutamate 5-phosphate. ATP + N-Acetyl-L-glutamate <=> ADP + N-Acetyl-L-glutamate 5-phosphate (R02649, EC 2.7.2.8). Catalysed by acetylglutamate kinase: argB (GM418_23990).
3) N-Acetyl-L-glutamate 5-phosphate => N-Acetyl-L-glutamate 5-semialdehyde. N-Acetyl-L-glutamate 5-semialdehyde + Orthophosphate + NADP+ <=> N-Acetyl-L-glutamate 5-phosphate + NADPH + H+ (R03443, EC 1.2.1.38). Catalysed by N-acetyl-gamma-glutamyl-phosphate reductase: GM418_17250.
4) N-Acetyl-L-glutamate 5-semialdehyde => N-Acetylornithine. N-Acetylornithine + 2-Oxoglutarate <=> N-Acetyl-L-glutamate 5-semialdehyde + L-Glutamate (R02283, EC 2.6.1.11). Catalysed by acetylornithine/N-succinyldiaminopimelate aminotransferase: GM418_17255, GM418_20840.
5) N-Acetylornithine + Carbamoyl phosphate => N-Acetyl-L-citrulline. Reaction R07245. No gene is listed for this step.
6) N-Acetyl-L-citrulline => L-Citrulline. N-Acetyl-L-citrulline + H2O <=> Acetate + L-Citrulline (R09107, EC 3.5.1.16). Catalysed by acetylornithine deacetylase: GM418_01540.
7) L-Citrulline + L-Aspartate => N-(L-Arginino)succinate. Reaction R01954 (GM418_17245), as in step 2 of module M00844.
8) N-(L-Arginino)succinate => L-Arginine + Fumarate. Reaction R01086 (GM418_29945, argH, GM418_19230), as in step 3 of module M00844.

[Ornithine-ammonia cycle (module M00978, partly present)]
1) Ammonia => L-Glutamine. ATP + L-Glutamate + Ammonia <=> ADP + Orthophosphate + L-Glutamine (R00253, EC 6.3.1.2). Catalysed by glutamine synthetase: GM418_15245, GM418_16635, GM418_16655, GM418_16660.
2) L-Glutamine => Carbamoyl phosphate. 2 ATP + L-Glutamine + HCO3- + H2O <=> 2 ADP + Orthophosphate + L-Glutamate + Carbamoyl phosphate (R00575, EC 6.3.5.5). Catalysed by carbamoyl-phosphate synthase large subunit: GM418_12150, carB (GM418_17225); carbamoyl-phosphate synthase small subunit: carA (GM418_17230).
3) Carbamoyl phosphate => L-Citrulline. Reaction R01398 (argF), as in step 1 of module M00844.
4) L-Citrulline => N-(L-Arginino)succinate. Reaction R01954 (GM418_17245), as in step 2 of module M00844.
5) N-(L-Arginino)succinate => L-Arginine. Reaction R01086 (GM418_29945, argH, GM418_19230), as in step 3 of module M00844.
6) L-Arginine => CO2 + Ammonia. Reaction R13308. No gene is listed for this step.

[Further reactions]
N-Acetylornithine => L-Ornithine. N-Acetylornithine + H2O <=> Acetate + L-Ornithine (R00669, EC 3.5.1.16). Catalysed by acetylornithine deacetylase: GM418_01540.
Ammonia <=> Carbamoyl phosphate. ATP + Ammonia + HCO3- <=> ADP + Carbamoyl phosphate + H2O (R00150, EC 2.7.2.2). Catalysed by carbamate kinase: arcC (GM418_21800).
L-Glutamate <=> Ammonia. L-Glutamate + NADP+ + H2O <=> 2-Oxoglutarate + Ammonia + NADPH + H+ (R00248, EC 1.4.1.4). Catalysed by glutamate dehydrogenase (NADP+): GM418_07020, GM418_16370.
L-Arginine <=> L-Citrulline. L-Arginine + H2O <=> L-Citrulline + Ammonia (R00552, EC 3.5.3.6). Catalysed by arginine deiminase: GM418_16710.
L-Glutamine => Ammonia. L-Glutamine + H2O <=> L-Glutamate + Ammonia (R00256, EC 6.3.5.5). Catalysed by carbamoyl-phosphate synthase large subunit: GM418_12150, carB; carbamoyl-phosphate synthase small subunit: carA.
2-Oxoglutarate => L-Glutamate. L-Aspartate + 2-Oxoglutarate <=> Oxaloacetate + L-Glutamate (R00355, EC 2.6.1.1). Catalysed by aspartate aminotransferase: GM418_09520, GM418_11230.

[Modules complete in this genome]
Arginine biosynthesis, ornithine => arginine (M00844)
